D-ribose degradation in Fusarium circinatum

Class: Carbohydrate metabolism. Proteins placed by automatic annotation (unreviewed entries).

Sub-pathway: D-ribose 5-phosphate from beta-D-ribopyranose
Step 2 of 2: ribokinase (EC 2.7.1.15). Genes: FCIRC_8446 (A0A8H5TMY7), FCIRC_5172 (A0A8H5X3Q7)
  D-ribose + ATP = D-ribose 5-phosphate + ADP + H(+) [RHEA:13697]
